# Cationic antimicrobial peptide (CAMP) resistance - Streptococcus pneumoniae INV200 (serotype 14)
KEGG pathway snv01503
Organism: Streptococcus pneumoniae INV200 (serotype 14) (Prokaryotes > Bacteria > Bacilli > Streptococcus)
Genes are placed on KEGG's reference pathway by orthology. The organism may not use every step.
Class: Human Diseases > Drug resistance: antimicrobial

## Interactions and regulation (reference wiring, genes placed by orthology)
dltD binds dltB.
dltC binds D-Alanine.

## Genes
htrA (SPNINV200_20490): serine protease [K04771; EC 3.4.21.107]
SPNINV200_06810: putative cyclophilin type peptidyl-prolyl cis-trans isomerase [K03767; EC 5.2.1.8]
dltA (SPNINV200_19870): D-alanine--poly(phosphoribitol) ligase subunit 1 [K03367; EC 6.1.1.13]
dltB (SPNINV200_19860): putative activated D-alanine transport protein [K03739]
dltC (SPNINV200_19850): D-alanyl carrier protein [K14188; EC 6.1.1.13]
dltD (SPNINV200_19840): putative D-alanyl-lipoteichoic acid biosynthesis protein [K03740]
